Pathway: Glyoxylate and dicarboxylate metabolism - Listeria ivanovii subsp. ivanovii PAM 55
KEGG pathway liv00630
Organism: Listeria ivanovii subsp. ivanovii PAM 55 (Prokaryotes > Bacteria > Bacilli > Listeria)
Genes are placed on KEGG's reference pathway by orthology. The organism may not use every step.
Class: Metabolism > Carbohydrate metabolism

## Reactions
  Acetyl-CoA => Acetoacetyl-CoA. 2 Acetyl-CoA <=> CoA + Acetoacetyl-CoA (R00238, EC 2.3.1.9). Catalysed by acetyl-CoA C-acetyltransferase: LIV_1373.
  Hydrogen peroxide => Oxygen. 2 Hydrogen peroxide <=> Oxygen + 2 H2O (R00009, EC 1.11.1.6). Catalysed by catalase: kat (LIV_2729).
  Glycine => L-Serine. 5,10-Methylenetetrahydrofolate + Glycine + H2O <=> Tetrahydrofolate + L-Serine (R00945, EC 2.1.2.1). Catalysed by glycine hydroxymethyltransferase: glyA (LIV_2449).
  Glycine => Ammonia. Glycine + Tetrahydrofolate + NAD+ <=> 5,10-Methylenetetrahydrofolate + Ammonia + CO2 + NADH + H+ (R01221, EC 1.4.1.27). Catalysed by glycine cleavage system P protein (glycine dehydrogenase) subunit 1: LIV_1300; glycine cleavage system P protein (glycine dehydrogenase) subunit 2: LIV_1301; dihydrolipoyl dehydrogenase: PdhD (LIV_1000), LIV_1322; glycine cleavage system T protein (aminomethyltransferase): LIV_1299; glycine cleavage system H protein: LIV_2331.
  Acetyl-CoA + Oxaloacetate <=> Citrate. Citrate + CoA <=> Acetyl-CoA + H2O + Oxaloacetate (R00351, EC 2.3.3.5). Catalysed by 2-methylcitrate synthase: citZ (LIV_1523).
  Citrate <=> cis-Aconitate. Citrate <=> cis-Aconitate + H2O (R01325, EC 4.2.1.3). Catalysed by aconitate hydratase A / 2-methylisocitrate dehydratase: citB (LIV_1607).
  cis-Aconitate <=> Isocitrate. Isocitrate <=> cis-Aconitate + H2O (R01900, EC 4.2.1.3). Catalysed by aconitate hydratase A / 2-methylisocitrate dehydratase: citB.
  Formate <=> CO2. Formate + NAD+ <=> H+ + CO2 + NADH (R00519, EC 1.17.1.9). Catalysed by formate dehydrogenase major subunit: LIV_2496.
  L-Glutamate => L-Glutamine. ATP + L-Glutamate + Ammonia <=> ADP + Orthophosphate + L-Glutamine (R00253, EC 6.3.1.2). Catalysed by glutamine synthetase: glnA (LIV_1250).
  D-Glycerate => 2-Phospho-D-glycerate. D-Glycerate + ATP <=> 2-Phospho-D-glycerate + ADP (R08572, EC 2.7.1.165). Catalysed by glycerate 2-kinase: LIV_2765.
  Acetate => Acetyl-CoA. ATP + Acetate + CoA <=> AMP + Diphosphate + Acetyl-CoA (R00235, EC 6.2.1.1). Catalysed by acetyl-CoA synthetase: LIV_2675.

## Modules complete in this genome
  Glycine cleavage system (M00621)
